CDP-diacylglycerol biosynthesis in Tetrabaena socialis

Class: Phospholipid metabolism. Proteins placed by automatic annotation (unreviewed entries).

Sub-pathway: CDP-diacylglycerol from sn-glycerol 3-phosphate
Step 1 of 3: glycerol-3-phosphate 1-O-acyltransferase (EC 2.3.1.15). Genes: TSOC_011731 (A0A2J7ZPX5)
  sn-glycerol 3-phosphate + an acyl-CoA = a 1-acyl-sn-glycero-3-phosphate + CoA [RHEA:15325]
Step 3 of 3: phosphatidate cytidylyltransferase (EC 2.7.7.41). Genes: TSOC_008725 (A0A2J7ZXQ9)
  a 1,2-diacyl-sn-glycero-3-phosphate + CTP + H(+) = a CDP-1,2-diacyl-sn-glycerol + diphosphate [RHEA:16229]

Not placed at a step:
Other members. Genes: TSOC_003084 (A0A2J8ACH6)
